L-proline biosynthesis in Mucilaginibacter arboris

Class: Amino-acid biosynthesis. Proteins placed by automatic annotation (unreviewed entries).

Sub-pathway: L-glutamate 5-semialdehyde from L-glutamate
Step 2 of 2: glutamate-5-semialdehyde dehydrogenase (EC 1.2.1.41). Genes: proA (GO621_14315, A0A7K1SZF6)
  L-glutamate 5-semialdehyde + phosphate + NADP(+) = L-glutamyl 5-phosphate + NADPH + H(+) [RHEA:19541]

Sub-pathway: L-proline from L-glutamate 5-semialdehyde
Step 1 of 1: pyrroline-5-carboxylate reductase (EC 1.5.1.2). Genes: proC (GO621_15255, A0A7K1SZY5)
  L-proline + NADP(+) = (S)-1-pyrroline-5-carboxylate + NADPH + 2 H(+) [RHEA:14109]
  L-proline + NAD(+) = (S)-1-pyrroline-5-carboxylate + NADH + 2 H(+) [RHEA:14105]
